Organism: Atlantibacter hermannii NBRC 105704. Proteins placed by automatic annotation (unreviewed entries).

Sub-pathway: (R)-lactate from methylglyoxal
Step 1 of 2: lactoylglutathione lyase (EC 4.4.1.5). Genes: gloA (EH105704_01_00220, H5UYL3)
  (R)-S-lactoylglutathione = methylglyoxal + glutathione [RHEA:19069]
Step 2 of 2: hydroxyacylglutathione hydrolase (EC 3.1.2.6). Genes: gloB (EH105704_24_00050, H5V7H0)
  an S-(2-hydroxyacyl)glutathione + H2O = a 2-hydroxy carboxylate + glutathione + H(+) [RHEA:21864]

Pathway: methylglyoxal degradation (secondary metabolite metabolism) in Atlantibacter hermannii NBRC 105704.
